Pathway: Styrene degradation - Petrimonas sp. IBARAKI
KEGG pathway pet00643
Organism: Petrimonas sp. IBARAKI (Prokaryotes > Bacteria > Bacteroidota > Petrimonas)
The steps and any description are KEGG's general ones. This genome's genes are matched to them by orthology.
Only part of this genome's gene assignments is listed here.
Class: Metabolism > Xenobiotics biodegradation and metabolism

## Reactions
* Acrylamide => Acrylic acid. Acrylic acid + Ammonia <=> Acrylamide + H2O (R05551, EC 3.5.1.4). Catalysed by amidase: PEIBARAKI_4139.
* 3-Vinylcatechol => 2-Hydroxy-6-oxoocta-2,4,7-trienoate. 3-Vinylcatechol + Oxygen <=> 2-Hydroxy-6-oxoocta-2,4,7-trienoate (R05404, EC 1.13.11.2). Catalysed by catechol 2,3-dioxygenase: PEIBARAKI_4628.
* 2-Phenylacetamide => Phenylacetic acid. 2-Phenylacetamide + H2O <=> Phenylacetic acid + Ammonia (R02540, EC 3.5.1.4). Catalysed by amidase: PEIBARAKI_4139.
